D-erythroascorbate biosynthesis in Wallemia mellicola CBS 633.66

Class: Cofactor biosynthesis. Proteins placed by automatic annotation (unreviewed entries).

Other members. Genes: WALSEDRAFT_16718 (I4YFJ8)
